Root angle formation: elongation and curvature response

Organism: Glycine soja
Source: Plant Reactome R-GSO-9916190; GO: gravitropism (GO:0009630)

Inferred computationally, by protein orthology, from the curated rice pathway; names of forms and residue numbers follow that pathway's proteins.

Parent pathway: Root gravitropism
Sub-pathways:
- Reactive oxygen species (ROS) homeostasis

Steps (the source gives no order; links and order are inferred where one step's product is used by another):

Step 1: transport of OsEGT2 from cytosol to nucleus
Equation: Homologues of OsEGT2 [cytosol] => Homologues of OsEGT2 [nucleoplasm]
Where:
  Homologues of OsEGT2 = any of LOC114382965, LOC114403522
Followed by: step 2, step 3, step 4

Step 2: Interaction between OsEGT2 and OsHMT
Equation: Homologues of OsEGT2 + Homologues of OsHMT => OsEGT2-OsHMT
Compartment: nucleoplasm
Where:
  Homologues of OsHMT = any of LOC114369789, LOC114401770
  OsEGT2-OsHMT = complex of Homologues of OsEGT2

Step 3: Interaction between OsEGT2 and OsGXM
Equation: Homologues of OsEGT2 + Homologues of OsGXM => OsEGT2-OsGXM
Compartment: nucleoplasm
Where:
  Homologues of OsGXM = any of LOC114390109, LOC114410487
  OsEGT2-OsGXM = complex of Homologues of OsEGT2, Homologues of OsGXM

Step 4: Oligomerization of OsEGT2
Equation: 8 Homologues of OsEGT2 => EGT2TF complex
Compartment: nucleoplasm
Where:
  EGT2TF complex = complex of 8 Homologues of OsEGT2

Step 5: Expression of OsDrAp2
Outputs: Homologues of OsDrAp2
Compartment: nucleoplasm
Where:
  Homologues of OsDrAp2 = any of LOC114417370, LOC114376573, LOC114388194

Step 6: phosphorylation of OsEGT2
Equation: Homologues of OsEGT2 + ATP => ADP + Homologues of OsEGT2-Phosphorylated + H+
Compartment: cytosol
Catalyst: Homologues of CPK3 [plasma membrane], obsolete calcium-dependent protein kinase activity
Where:
  Homologues of OsEGT2-Phosphorylated = any of phospho-LOC114382965, phospho-LOC114403522
  phospho-LOC114382965: with O-phospho-L-serine
  phospho-LOC114403522: with O-phospho-L-serine
  Homologues of CPK3 = any of CPK3 (LOC114419073), CPK3 (LOC114396639)

Step 7: cell wall loosening by expansins
Equation: Cell Wall Martix [plant-type cell wall] => XXXG xyloglucan [Golgi lumen] + (1,4-beta-D-glucan) [plant-type cell wall]
Catalyst: Homologues of OsEXPA3 [extracellular region], structural constituent of cell wall
Where:
  XXXG xyloglucan = XXXG xylogulcan
  Homologues of OsEXPA3 = any of OsEXPA3 (LOC114402569), OsEXPA3 (LOC114407490), OsEXPA3 (LOC114399718), OsEXPA3 (LOC114370335)

Step 8: Expression of OsEGT1
Outputs: Homologues of OsEGT1
Compartment: nucleoplasm
Where:
  Homologues of OsEGT1 = any of OsEGT1 (LOC114376212), OsEGT1 (LOC114393552), OsEGT1 (LOC114384710)

Genes (sub-pathways included) (41): LOC114366853, LOC114369789, LOC114370312, LOC114370335, LOC114371111, LOC114371226, LOC114373310, LOC114374614, LOC114376212, LOC114376573, LOC114376848, LOC114379759, LOC114379910, LOC114382965, LOC114384710, LOC114384778, LOC114387330, LOC114388194, LOC114390109, LOC114393552, LOC114396639, LOC114399718, LOC114400541, LOC114400548, LOC114401555, LOC114401687, LOC114401770, LOC114402569, LOC114403385, LOC114403522, LOC114407490, LOC114407593, LOC114407659, LOC114410163, LOC114410487, LOC114413417, LOC114415703, LOC114417370, LOC114419073, LOC114421052, LOC114425129
Oryza sativa Japonica Group genes: CPK13, CPK5, RBOHE, RBOHF